A KEGG organism pathway
Organism: Microcystis ichthyoblabe (Prokaryotes > Bacteria > Cyanobacteriota > Microcystis)
The steps and any description are KEGG's general ones. This genome's genes are matched to them by orthology.
Only part of this genome's gene assignments is listed here.

## Reactions
L-Glutamine => L-Glutamate. 2 L-Glutamate + 2 Oxidized ferredoxin <=> L-Glutamine + 2-Oxoglutarate + 2 Reduced ferredoxin + 2 H+ (R00021, EC 1.4.7.1). Catalysed by glutamate synthase (ferredoxin): gltB (ACQY1Y_12825), gltB (ACQY1Y_15590).
HCO3- + Cyanate => Carbamate. Cyanate + H+ + HCO3- <=> CO2 + Carbamate (R03546, EC 4.2.1.104). Catalysed by cyanate lyase: cynS (ACQY1Y_22220).
Hydroxylamine => Ammonia. Ammonia + NAD+ + H2O <=> Hydroxylamine + NADH + H+ (R00143, EC 1.7.99.1). Catalysed by hydroxylamine reductase: hcp (ACQY1Y_12040).

## Other genes on the map
ntrB (ACQY1Y_04200): nitrate/nitrite transport system permease protein [K15577]

This pathway is Nitrogen metabolism - Microcystis ichthyoblabe.
KEGG pathway micd00910
Class: Metabolism > Energy metabolism

The biological process of the nitrogen cycle is a complex interplay among different microorganisms catalyzing different reactions, where nitrogen is found in various oxidation states ranging from +5 in nitrate to -3 in ammonia. The core nitrogen cycle involves four reduction pathways and two oxidation pathways. Nitrogen fixation is the process of reducing atmospheric molecular nitrogen to ammonia, a biologically useful reduced form incorporated into amino acids and other vital compounds. The ability of fixing atmospheric nitrogen by the nitrogenase enzyme complex is present in restricted prokaryotes (diazotrophs). The other reduction pathways are assimilatory nitrate reduction and dissimilatory nitrate reduction both for conversion to ammonia, and denitrification. Denitrification is a respiration in which nitrate or nitrite is reduced as a terminal electron acceptor under low oxygen or anoxic conditions, producing gaseous nitrogen compounds (N2, NO and N2O) to the atmosphere. The two oxidation pathways are nitrification and anaerobic ammonium oxidation (anammox). Nitrification is the oxidation of ammonia (NH3) with oxygen into nitrite followed by the oxidation of nitrite into nitrate. The first step is performed by ammonia-oxidizing microorganisms (e.g., Nitrosomonas and Nitrosococcus) and the second step by nitrite-oxidizing microorganisms (e.g., Nitrobacter). Anammox is a biochemical process of oxidizing ammonium (NH4+) into dinitrogen gas (N2) using nitrite as an electron acceptor. It occurs in the anammoxosome, a membrane bound compartment inside the cytoplasm, of anammox bacteria (e.g., Planctomycetes).
